A KEGG organism pathway
Organism: Apilactobacillus apinorum (Prokaryotes > Bacteria > Bacilli > Apilactobacillus)
Projected from a reference pathway through KEGG orthologs, so not all of it need apply to this organism.

Reaction sequence 1:
(1) Glycerone phosphate <=> D-Glyceraldehyde 3-phosphate. D-Glyceraldehyde 3-phosphate <=> Glycerone phosphate (R01015, EC 5.3.1.1). Catalysed by triosephosphate isomerase (TIM): AAPFHON13_04050.
(2) D-Glyceraldehyde 3-phosphate <=> 3-Phospho-D-glyceroyl phosphate. D-Glyceraldehyde 3-phosphate + Orthophosphate + NAD+ <=> 3-Phospho-D-glyceroyl phosphate + NADH + H+ (R01061, EC 1.2.1.12). Catalysed by glyceraldehyde 3-phosphate dehydrogenase (phosphorylating): AAPFHON13_04030.
(3) 3-Phospho-D-glyceroyl phosphate <=> 3-Phospho-D-glycerate. ATP + 3-Phospho-D-glycerate <=> ADP + 3-Phospho-D-glyceroyl phosphate (R01512, EC 2.7.2.3). Catalysed by phosphoglycerate kinase: AAPFHON13_04040.
(4) 3-Phospho-D-glycerate <=> 2-Phospho-D-glycerate. 2-Phospho-D-glycerate <=> 3-Phospho-D-glycerate (R01518, EC 5.4.2.11). Catalysed by 2,3-bisphosphoglycerate-dependent phosphoglycerate mutase: AAPFHON13_02590, AAPFHON13_03390.
(5) 2-Phospho-D-glycerate <=> Phosphoenolpyruvate. 2-Phospho-D-glycerate <=> Phosphoenolpyruvate + H2O (R00658, EC 4.2.1.11). Catalysed by enolase 1/2/3: AAPFHON13_04060.
(6) Phosphoenolpyruvate => Pyruvate. ATP + Pyruvate <=> ADP + Phosphoenolpyruvate (R00200, EC 2.7.1.40). Catalysed by pyruvate kinase: AAPFHON13_07620.

Reaction sequence 2 (genes listed for only part of it):
(1) alpha-D-Glucose => alpha-D-Glucose 6-phosphate. ATP + alpha-D-Glucose <=> ADP + alpha-D-Glucose 6-phosphate (R01786, EC 2.7.1.2). Catalysed by glucokinase: AAPFHON13_07150.
(2) alpha-D-Glucose 6-phosphate <=> D-Fructose 6-phosphate (R13199, EC 5.3.1.9). Catalysed by glucose-6-phosphate isomerase: AAPFHON13_01180.
(3) D-Fructose 6-phosphate => D-Fructose 1,6-bisphosphate. Reaction R00756 or R05805. No gene is listed for this step.
(4) D-Fructose 1,6-bisphosphate <=> Glycerone phosphate + D-Glyceraldehyde 3-phosphate. Reaction R01068. No gene is listed for this step.
(5) Glycerone phosphate <=> D-Glyceraldehyde 3-phosphate. Reaction R01015 (AAPFHON13_04050), as in step 1 of reaction sequence 1.
(6) D-Glyceraldehyde 3-phosphate <=> 3-Phospho-D-glyceroyl phosphate. Reaction R01061 (AAPFHON13_04030), as in step 2 of reaction sequence 1.
(7) 3-Phospho-D-glyceroyl phosphate <=> 3-Phospho-D-glycerate. Reaction R01512 (AAPFHON13_04040), as in step 3 of reaction sequence 1.
(8) 3-Phospho-D-glycerate <=> 2-Phospho-D-glycerate. Reaction R01518 (AAPFHON13_02590, AAPFHON13_03390), as in step 4 of reaction sequence 1.
(9) 2-Phospho-D-glycerate <=> Phosphoenolpyruvate. Reaction R00658 (AAPFHON13_04060), as in step 5 of reaction sequence 1.
(10) Phosphoenolpyruvate => Pyruvate. Reaction R00200 (AAPFHON13_07620), as in step 6 of reaction sequence 1.

Further reactions:
- beta-D-Glucose => beta-D-Glucose 6-phosphate. ATP + beta-D-Glucose <=> ADP + beta-D-Glucose 6-phosphate (R01600, EC 2.7.1.2). Catalysed by glucokinase: AAPFHON13_07150.
- alpha-D-Glucose 6-phosphate <=> beta-D-Glucose 6-phosphate (R02739, EC 5.3.1.9). Catalysed by glucose-6-phosphate isomerase: AAPFHON13_01180.
- alpha-D-Glucose 6-phosphate <=> beta-D-Fructose 6-phosphate (R02740, EC 5.3.1.9). Catalysed by glucose-6-phosphate isomerase: AAPFHON13_01180.
- (S)-Lactate <=> Pyruvate. (S)-Lactate + NAD+ <=> Pyruvate + NADH + H+ (R00703, EC 1.1.1.27). Catalysed by L-lactate dehydrogenase: AAPFHON13_03020.
- D-Glucose 1-phosphate <=> alpha-D-Glucose 6-phosphate (R00959, EC 5.4.2.2). Catalysed by phosphoglucomutase: AAPFHON13_12140.

The pathway described above: Glycolysis / Gluconeogenesis - Apilactobacillus apinorum
KEGG pathway aapn00010
Class: Metabolism > Carbohydrate metabolism

Modules complete in this genome:
- Glycolysis, core module involving three-carbon compounds (M00002)
